Cell cycle organisation > DNA replication > elongation > DNA-tracking platform > PCNA sliding clamp loader complex > component RFC2
Glycine max, MapMan bin assignment (PLAZA 5.0)

Identifier: 13.2.3.4.2.2
Parent bin: Cell cycle organisation > DNA replication > elongation > DNA-tracking platform > PCNA sliding clamp loader complex

Genes assigned to this bin (2):
- LOC100775926 (replication factor C subunit 2)
- LOC100781364 (replication factor C subunit 2)
